MapMan bin: Multi-process regulation > circadian clock system > evening element regulation > clock factor (REVEILLE)
Species: Trochodendron aralioides
Database: MapMan bin assignment (PLAZA 5.0)
Identifier: 27.1.6.2
Parent bin: Multi-process regulation > circadian clock system > evening element regulation

Genes assigned to this bin (6):
TAR369G0427, TAR374G0688, TAR375G0552, TAR629G3014, TAR633G1229, TAR636G0828
